Protoporphyrin-IX biosynthesis in Helicobacter ganmani

Class: Porphyrin-containing compound metabolism. Proteins placed by automatic annotation (unreviewed entries).

Sub-pathway: 5-aminolevulinate from L-glutamyl-tRNA(Glu)
Step 1 of 2: glutamyl-tRNA reductase (EC 1.2.1.70). Genes: hemA (CQA43_07120, A0A3D8IB02)
  (S)-4-amino-5-oxopentanoate + tRNA(Glu) + NADP(+) = L-glutamyl-tRNA(Glu) + NADPH + H(+) [RHEA:12344]
Step 2 of 2: glutamate-1-semialdehyde 2,1-aminomutase (EC 5.4.3.8). Genes: hemL (CQA43_00630, A0A3D8IGN1)
  (S)-4-amino-5-oxopentanoate = 5-aminolevulinate [RHEA:14265]

Sub-pathway: coproporphyrinogen-III from 5-aminolevulinate
Step 1 of 4: porphobilinogen synthase (EC 4.2.1.24). Genes: CQA43_06320 (A0A3D8ID91)
  2 5-aminolevulinate = porphobilinogen + 2 H2O + H(+) [RHEA:24064]
Step 2 of 4: hydroxymethylbilane synthase (EC 2.5.1.61). Genes: hemC (CQA43_07135, A0A3D8IBN9)
  4 porphobilinogen + H2O = hydroxymethylbilane + 4 NH4(+) [RHEA:13185]
Step 3 of 4: uroporphyrinogen-III synthase (EC 4.2.1.75). Genes: CQA43_07990 (A0A3D8IBT5)
  hydroxymethylbilane = uroporphyrinogen III + H2O [RHEA:18965]
Step 4 of 4: uroporphyrinogen decarboxylase (EC 4.1.1.37). Genes: hemE (CQA43_01370, A0A3D8IHC1)
  uroporphyrinogen III + 4 H(+) = coproporphyrinogen III + 4 CO2 [RHEA:19865]

Sub-pathway: protoporphyrinogen-IX from coproporphyrinogen-III (AdoMet route)
Step 1 of 1: coproporphyrinogen dehydrogenase (EC 1.3.98.3). Genes: hemN (CQA43_08670, A0A3D8I9J5)
  coproporphyrinogen III + 2 S-adenosyl-L-methionine = protoporphyrinogen IX + 2 5'-deoxyadenosine + 2 L-methionine + 2 CO2 [RHEA:15425]

Sub-pathway: protoporphyrin-IX from protoporphyrinogen-IX
Step 1 of 1. Genes: hemJ (CQA43_03430, A0A3D8IFD0)
  protoporphyrinogen IX + 3 A = protoporphyrin IX + 3 AH2 [RHEA:62000]
